Pathway: Vitamin B6 metabolism - Corynebacterium atypicum
KEGG pathway cax00750
Organism: Corynebacterium atypicum (Prokaryotes > Bacteria > Actinomycetota > Corynebacterium)
The steps and any description are KEGG's general ones. This genome's genes are matched to them by orthology.
Class: Metabolism > Metabolism of cofactors and vitamins

Reactions:
  2-Oxo-3-hydroxy-4-phosphobutanoate <=> O-Phospho-4-hydroxy-L-threonine. O-Phospho-4-hydroxy-L-threonine + 2-Oxoglutarate <=> 2-Oxo-3-hydroxy-4-phosphobutanoate + L-Glutamate (R05085, EC 2.6.1.52). Catalysed by phosphoserine aminotransferase: CATYP_03170.
  D-Ribose 5-phosphate + D-Glyceraldehyde 3-phosphate + L-Glutamine => Pyridoxal phosphate. D-Ribose 5-phosphate + D-Glyceraldehyde 3-phosphate + L-Glutamine <=> Pyridoxal phosphate + L-Glutamate + 3 H2O + Orthophosphate (R10089, EC 4.3.3.6). Catalysed by pyridoxal 5'-phosphate synthase pdxS subunit: CATYP_08175; pyridoxal 5'-phosphate synthase pdxT subunit: CATYP_08180.
  O-Phospho-4-hydroxy-L-threonine => 4-Hydroxy-L-threonine. O-Phospho-4-hydroxy-L-threonine + H2O <=> 4-Hydroxy-L-threonine + Orthophosphate (R05086, EC 4.2.3.1). Catalysed by threonine synthase: CATYP_07590.
  Pyridoxal => Pyridoxal phosphate. ATP + Pyridoxal <=> ADP + Pyridoxal phosphate (R00174, EC 2.7.1.35). Catalysed by pyridoxine kinase: CATYP_07820.
  Pyridoxine => Pyridoxine phosphate. ATP + Pyridoxine <=> ADP + Pyridoxine phosphate (R01909, EC 2.7.1.35). Catalysed by pyridoxine kinase: CATYP_07820.
  Pyridoxamine => Pyridoxamine phosphate. ATP + Pyridoxamine <=> ADP + Pyridoxamine phosphate (R02493, EC 2.7.1.35). Catalysed by pyridoxine kinase: CATYP_07820.

Modules complete in this genome:
  Pyridoxal phosphate biosynthesis, R5P + glyceraldehyde-3P + glutamine => pyridoxal-P (M00916)
